AGORA2 Lactobacillus rhamnosus ERR2221226: Alanine and aspartate metabolism
Organism: Lactobacillus rhamnosus ERR2221226
7 reactions and 7 genes.
Reactions are grouped by the subsystem they have in other AGORA2 strains.

reaction | equation | compartment | EC | gene rule | PMID
Alanine Racemase | L-alanine <=> D-alanine | cytoplasm | 5.1.1.1 | ERR2221226.contigs.RAST.CDS.2522 | -
D-alanine--D-alanine ligase (EC 6.3.2.4) | 2 D-alanine + ATP => ADP + D-Alanyl-D-alanine + proton + hydrogenphosphate | cytoplasm | 6.3.2.4 | - | -
L-Asparagine Amidohydrolase / Cyanoamino Acid Metabolism / Nitrogen Metabolism Ec:3.5.1.1 Ec:3.5.1.38 | L-asparagine + Water => L-aspartate + Ammonium | cytoplasm | 3.5.1.38 | ERR2221226.contigs.RAST.CDS.439 | -
Argininosuccinate Synthase | L-aspartate + ATP + L-citrulline => AMP + N(omega)-(L-Arginino)succinate + proton + Diphosphate | cytoplasm | 6.3.4.5 | ERR2221226.contigs.RAST.CDS.747 | -
Argininosuccinate Lyase | N(omega)-(L-Arginino)succinate <=> L-arginine + Fumarate | cytoplasm | 4.3.2.1 | ERR2221226.contigs.RAST.CDS.748 | -
L-aspartase | L-aspartate => Fumarate + Ammonium | cytoplasm | 4.3.1.1 | ERR2221226.contigs.RAST.CDS.800 | -
Aspartate Transaminase | 2-Oxoglutarate + L-aspartate <=> L-glutamate + Oxaloacetate | cytoplasm | 2.6.1.1 | ERR2221226.contigs.RAST.CDS.2921 or ERR2221226.contigs.RAST.CDS.1585 | -